# External stimuli response > pathogen > pattern-triggered immunity (PTI) network > bacterial elicitor response > FLS2-BAK1 flagellin receptor complex

Organism: Trifolium pratense
Source: MapMan bin assignment (PLAZA 5.0)

External stimuli response > pathogen > pattern-triggered immunity (PTI) network > bacterial elicitor response > FLS2-BAK1 flagellin receptor complex > flagellin receptor protein kinase component (FLS2) (1):
TPR.G4892

External stimuli response > pathogen > pattern-triggered immunity (PTI) network > bacterial elicitor response > FLS2-BAK1 flagellin receptor complex > co-receptor kinase component (BAK1) (3):
- TPR.G28060
- TPR.G13605
- TPR.G13619

External stimuli response > pathogen > pattern-triggered immunity (PTI) network > bacterial elicitor response > FLS2-BAK1 flagellin receptor complex > dynamically associated protein kinase (BIK1) (1):
TPR.G1716

Identifier: 26.9.1.1.1
Parent bin: External stimuli response > pathogen > pattern-triggered immunity (PTI) network > bacterial elicitor response
Child terms with annotated genes: External stimuli response > pathogen > pattern-triggered immunity (PTI) network > bacterial elicitor response > FLS2-BAK1 flagellin receptor complex > flagellin receptor protein kinase component (FLS2) (1); External stimuli response > pathogen > pattern-triggered immunity (PTI) network > bacterial elicitor response > FLS2-BAK1 flagellin receptor complex > co-receptor kinase component (BAK1) (3); External stimuli response > pathogen > pattern-triggered immunity (PTI) network > bacterial elicitor response > FLS2-BAK1 flagellin receptor complex > dynamically associated protein kinase (BIK1) (1)
